Coenzyme A biosynthesis in Borreliella garinii PBr

Class: Cofactor biosynthesis. Proteins placed by automatic annotation (unreviewed entries).

Sub-pathway: CoA from (R)-pantothenate
Step 1 of 5: pantothenate kinase (EC 2.7.1.33). Genes: coaX (BGAPBR_0542, B7XRR9)
  (R)-pantothenate + ATP = (R)-4'-phosphopantothenate + ADP + H(+) [RHEA:16373]
Step 3 of 5: phosphopantothenoylcysteine decarboxylase (EC 4.1.1.36); phosphopantothenate--cysteine ligase (CTP) (EC 6.3.2.5). Genes: coaBC (BGAPBR_0841, B7XTR9)
  N-[(R)-4-phosphopantothenoyl]-L-cysteine + H(+) = (R)-4'-phosphopantetheine + CO2 [RHEA:16793]
  (R)-4'-phosphopantothenate + L-cysteine + CTP = N-[(R)-4-phosphopantothenoyl]-L-cysteine + CMP + diphosphate + H(+) [RHEA:19397]
Step 4 of 5: pantetheine-phosphate adenylyltransferase (EC 2.7.7.3). Genes: coaD (BGAPBR_0727, B7XS91)
  (R)-4'-phosphopantetheine + ATP + H(+) = 3'-dephospho-CoA + diphosphate [RHEA:19801]
Step 5 of 5: dephospho-CoA kinase (EC 2.7.1.24). Genes: coaE (BGAPBR_0564, B7XRT8)
  3'-dephospho-CoA + ATP = ADP + CoA + H(+) [RHEA:18245]
